One subsystem of AGORA2 Bacteroides dorei CL02T00C15, a genome-scale metabolic model of Bacteroides dorei CL02T00C15, version 2.01: 569 reactions (part 1 of 3).

reaction | equation | compartment | EC | gene rule | PMID
1,2-Diacyl-sn-glycerol (dioctadecanoyl, n-C18:0) diffusion extracellular to periplasm | 1,2-Diacyl-sn-glycerol (dioctadecanoyl, n-C18:0) [extracellular space] <-> 1,2-Diacyl-sn-glycerol (dioctadecanoyl, n-C18:0) [periplasm] | several | - | - | -
1,2 diacylglycerol transport (extracellular to cytoplasm, n-C18:0), periplasmatic | 1,2-Diacyl-sn-glycerol (dioctadecanoyl, n-C18:0) [periplasm] -> 1,2-Diacyl-sn-glycerol (dioctadecanoyl, n-C18:0) [cytosol] | several | - | - | -
(S)-propane-1,2-diol diffusion extracellular to periplasm | (S)-propane-1,2-diol [extracellular space] <-> (S)-propane-1,2-diol [periplasm] | several | - | - | -
S-Propane-1,2-diol facilitated transport, periplasmatic | (S)-propane-1,2-diol [periplasm] <-> (S)-propane-1,2-diol [cytosol] | several | - | - | -
1-hydroxy S-ibuprofen-glucuronide diffusion extracellular to periplasm | 1-hydroxy S-ibuprofen-glucuronide [extracellular space] <-> 1-hydroxy S-ibuprofen-glucuronide [periplasm] | several | - | - | -
1-hydroxy S-ibuprofen diffusion extracellular to periplasm | 1-hydroxy S-ibuprofen [extracellular space] <-> 1-hydroxy S-ibuprofen [periplasm] | several | - | - | -
1-OH-midazolam-glucuronide diffusion extracellular to periplasm | 1-OH-midazolam-glucuronide [extracellular space] <-> 1-OH-midazolam-glucuronide [periplasm] | several | - | - | -
1-OH-midazolam diffusion extracellular to periplasm | 1-OH-midazolam [extracellular space] <-> 1-OH-midazolam [periplasm] | several | - | - | -
2-hydroxy-atorvastatin-acyl-glucuronide diffusion extracellular to periplasm | 2-hydroxy-atorvastatin-acyl-glucuronide [extracellular space] <-> 2-hydroxy-atorvastatin-acyl-glucuronide [periplasm] | several | - | - | -
2-hydroxy-atorvastatin-acid / ortho-hydroxy-atorvastatin acid diffusion extracellular to periplasm | 2-hydroxy-atorvastatin-acid / ortho-hydroxy-atorvastatin acid [extracellular space] <-> 2-hydroxy-atorvastatin-acid / ortho-hydroxy-atorvastatin acid [periplasm] | several | - | - | -
2-hydroxy-atorvastatin-lactone-glucuronide diffusion extracellular to periplasm | 2-hydroxy-atorvastatin-lactone-glucuronide [extracellular space] <-> 2-hydroxy-atorvastatin-lactone-glucuronide [periplasm] | several | - | - | -
2-hydroxy-atorvastatin-lactone / ortho-hydroxy-atorvastatin lactone diffusion extracellular to periplasm | 2-hydroxy-atorvastatin-lactone / ortho-hydroxy-atorvastatin lactone [extracellular space] <-> 2-hydroxy-atorvastatin-lactone / ortho-hydroxy-atorvastatin lactone [periplasm] | several | - | - | -
2-hydroxy S-ibuprofen-glucuronide diffusion extracellular to periplasm | 2-hydroxy S-ibuprofen-glucuronide [extracellular space] <-> 2-hydroxy S-ibuprofen-glucuronide [periplasm] | several | - | - | -
2-hydroxy-S-ibuprofen diffusion extracellular to periplasm | 2-hydroxy-S-ibuprofen [extracellular space] <-> 2-hydroxy-S-ibuprofen [periplasm] | several | - | - | -
2-Hydroxy Carbamazepine Glucuronide diffusion extracellular to periplasm | 2-Hydroxy Carbamazepine Glucuronide [extracellular space] <-> 2-Hydroxy Carbamazepine Glucuronide [periplasm] | several | - | - | -
2-Hydroxycarbamazepine diffusion extracellular to periplasm | 2-Hydroxycarbamazepine [extracellular space] <-> 2-Hydroxycarbamazepine [periplasm] | several | - | - | -
2-Hydroxymetronidazole Glucuronide diffusion extracellular to periplasm | 2-Hydroxymetronidazole Glucuronide [extracellular space] <-> 2-Hydroxymetronidazole Glucuronide [periplasm] | several | - | - | -
2-Hydroxymetronidazole diffusion extracellular to periplasm | 2-Hydroxymetronidazole [extracellular space] <-> 2-Hydroxymetronidazole [periplasm] | several | - | - | -
3-hydroxy S-ibuprofen-glucuronide diffusion extracellular to periplasm | 3-hydroxy S-ibuprofen-glucuronide [extracellular space] <-> 3-hydroxy S-ibuprofen-glucuronide [periplasm] | several | - | - | -
3-hydroxy S-ibuprofen diffusion extracellular to periplasm | 3-hydroxy S-ibuprofen [extracellular space] <-> 3-hydroxy S-ibuprofen [periplasm] | several | - | - | -
3-methoxy-acetaminophen diffusion extracellular to periplasm | 3-methoxy-acetaminophen [extracellular space] <-> 3-methoxy-acetaminophen [periplasm] | several | - | - | -
3-Hydroxy Carbamazepine Glucuronide diffusion extracellular to periplasm | 3-Hydroxy Carbamazepine Glucuronide [extracellular space] <-> 3-Hydroxy Carbamazepine Glucuronide [periplasm] | several | - | - | -
3-Hydroxycarbamazepine diffusion extracellular to periplasm | 3-Hydroxycarbamazepine [extracellular space] <-> 3-Hydroxycarbamazepine [periplasm] | several | - | - | -
3-Hydroxydesloratadine Glucuronide diffusion extracellular to periplasm | 3-Hydroxydesloratadine Glucuronide [extracellular space] <-> 3-Hydroxydesloratadine Glucuronide [periplasm] | several | - | - | -
3-Hydroxydesloratadine diffusion extracellular to periplasm | 3-Hydroxydesloratadine [extracellular space] <-> 3-Hydroxydesloratadine [periplasm] | several | - | - | -
3-Hydroxy N-Desethylamiodarone Glucuronide (3-Hydroxy_MDEA_Glc) (M15) diffusion extracellular to periplasm | 3-Hydroxy N-Desethylamiodarone Glucuronide (3-Hydroxy_MDEA_Glc) (M15) [extracellular space] <-> 3-Hydroxy N-Desethylamiodarone Glucuronide (3-Hydroxy_MDEA_Glc) (M15) [periplasm] | several | - | - | -
3-Hydroxy N-Desethylamiodarone (3-Hydroxy_MDEA) (M8) diffusion extracellular to periplasm | 3-Hydroxy N-Desethylamiodarone (3-Hydroxy_MDEA) (M8) [extracellular space] <-> 3-Hydroxy N-Desethylamiodarone (3-Hydroxy_MDEA) (M8) [periplasm] | several | - | - | -
3-Hydroxymorphinan O-Glucuronide diffusion extracellular to periplasm | 3-Hydroxymorphinan O-Glucuronide [extracellular space] <-> 3-Hydroxymorphinan O-Glucuronide [periplasm] | several | - | - | -
3-Hydroxymorphinan diffusion extracellular to periplasm | 3-Hydroxymorphinan [extracellular space] <-> 3-Hydroxymorphinan [periplasm] | several | - | - | -
4-Aminobutanoate diffusion extracellular to periplasm | 4-Aminobutanoate [extracellular space] <-> 4-Aminobutanoate [periplasm] | several | - | - | -
Transport of 4-Aminobutyrate  via Proton Symport, Reversible, periplasmatic | 4-Aminobutanoate [periplasm] + H+ [periplasm] <-> 4-Aminobutanoate [cytosol] + H+ [cytosol] | several | - | - | -
4-Dehydroxytempol 1-O-Glucuronide diffusion extracellular to periplasm | 4-Dehydroxytempol 1-O-Glucuronide [extracellular space] <-> 4-Dehydroxytempol 1-O-Glucuronide [periplasm] | several | - | - | -
4-Dehydroxytempol diffusion extracellular to periplasm | 4-Dehydroxytempol [extracellular space] <-> 4-Dehydroxytempol [periplasm] | several | - | - | -
4-OH-midazolam-glucuronide diffusion extracellular to periplasm | 4-OH-midazolam-glucuronide [extracellular space] <-> 4-OH-midazolam-glucuronide [periplasm] | several | - | - | -
4-OH-midazolam diffusion extracellular to periplasm | 4-OH-midazolam [extracellular space] <-> 4-OH-midazolam [periplasm] | several | - | - | -
4-Hydroxydiclofenac Glucuronide diffusion extracellular to periplasm | 4-Hydroxydiclofenac Glucuronide [extracellular space] <-> 4-Hydroxydiclofenac Glucuronide [periplasm] | several | - | - | -
4-Hydroxydiclofenac diffusion extracellular to periplasm | 4-Hydroxydiclofenac [extracellular space] <-> 4-Hydroxydiclofenac [periplasm] | several | - | - | -
4-Hydroxybenzyl Ketoprofen Glucuronide diffusion extracellular to periplasm | 4-Hydroxybenzyl Ketoprofen Glucuronide [extracellular space] <-> 4-Hydroxybenzyl Ketoprofen Glucuronide [periplasm] | several | - | - | -
4-Hydroxybenzyl Ketoprofen diffusion extracellular to periplasm | 4-Hydroxybenzyl Ketoprofen [extracellular space] <-> 4-Hydroxybenzyl Ketoprofen [periplasm] | several | - | - | -
4-Hydroxy Levamisole Glucuronide diffusion extracellular to periplasm | 4-Hydroxy Levamisole Glucuronide [extracellular space] <-> 4-Hydroxy Levamisole Glucuronide [periplasm] | several | - | - | -
4-Hydroxy Levamisole (M1) diffusion extracellular to periplasm | 4-Hydroxy Levamisole (M1) [extracellular space] <-> 4-Hydroxy Levamisole (M1) [periplasm] | several | - | - | -
4-Hydroxymethamphetamine Glucuronide diffusion extracellular to periplasm | 4-Hydroxymethamphetamine Glucuronide [extracellular space] <-> 4-Hydroxymethamphetamine Glucuronide [periplasm] | several | - | - | -
4-Hydroxymethamphetamine diffusion extracellular to periplasm | 4-Hydroxymethamphetamine [extracellular space] <-> 4-Hydroxymethamphetamine [periplasm] | several | - | - | -
4-Hydroxypropranolol Glucuronide diffusion extracellular to periplasm | 4-Hydroxypropranolol Glucuronide [extracellular space] <-> 4-Hydroxypropranolol Glucuronide [periplasm] | several | - | - | -
4-Hydroxypropanolol diffusion extracellular to periplasm | 4-Hydroxypropanolol [extracellular space] <-> 4-Hydroxypropanolol [periplasm] | several | - | - | -
4-Hydroxy Triazolam Glucuronide diffusion extracellular to periplasm | 4-Hydroxy Triazolam Glucuronide [extracellular space] <-> 4-Hydroxy Triazolam Glucuronide [periplasm] | several | - | - | -
4-Hydroxytriazolam diffusion extracellular to periplasm | 4-Hydroxytriazolam [extracellular space] <-> 4-Hydroxytriazolam [periplasm] | several | - | - | -
4-Hydroxyvoriconazole Glucuronide diffusion extracellular to periplasm | 4-Hydroxyvoriconazole Glucuronide [extracellular space] <-> 4-Hydroxyvoriconazole Glucuronide [periplasm] | several | - | - | -
4-Hydroxyvoriconazole diffusion extracellular to periplasm | 4-Hydroxyvoriconazole [extracellular space] <-> 4-Hydroxyvoriconazole [periplasm] | several | - | - | -
5-hydroxy-fluvastatin-glucuronide diffusion extracellular to periplasm | 5-hydroxy-fluvastatin-glucuronide [extracellular space] <-> 5-hydroxy-fluvastatin-glucuronide [periplasm] | several | - | - | -
5-hydroxy-fluvastatin diffusion extracellular to periplasm | 5-hydroxy-fluvastatin [extracellular space] <-> 5-hydroxy-fluvastatin [periplasm] | several | - | - | -
5-Hydroxy-Sulfapyridine-O-Glucuronide diffusion extracellular to periplasm | 5-Hydroxy-Sulfapyridine-O-Glucuronide [extracellular space] <-> 5-Hydroxy-Sulfapyridine-O-Glucuronide [periplasm] | several | - | - | -
5-Hydroxy-Sulfapyridine diffusion extracellular to periplasm | 5-Hydroxy-Sulfapyridine [extracellular space] <-> 5-Hydroxy-Sulfapyridine [periplasm] | several | - | - | -
6-beta-OH-gliclazide-glucuronide diffusion extracellular to periplasm | 6-beta-OH-gliclazide-glucuronide [extracellular space] <-> 6-beta-OH-gliclazide-glucuronide [periplasm] | several | - | - | -
6-beta-OH-gliclazide diffusion extracellular to periplasm | 6-beta-OH-gliclazide [extracellular space] <-> 6-beta-OH-gliclazide [periplasm] | several | - | - | -
6-hydroxy-fluvastatin-glucuronide diffusion extracellular to periplasm | 6-hydroxy-fluvastatin-glucuronide [extracellular space] <-> 6-hydroxy-fluvastatin-glucuronide [periplasm] | several | - | - | -
6-hydroxy-fluvastatin diffusion extracellular to periplasm | 6-hydroxy-fluvastatin [extracellular space] <-> 6-hydroxy-fluvastatin [periplasm] | several | - | - | -
7-Aminoclonazepam diffusion extracellular to periplasm | 7-Aminoclonazepam [extracellular space] <-> 7-Aminoclonazepam [periplasm] | several | - | - | -
7-Aminoclonazepam transport, reversible, hypothetical reaction, periplasmatic | 7-Aminoclonazepam [periplasm] <-> 7-Aminoclonazepam [cytosol] | several | - | - | -
7-beta-OH-gliclazide-glucuronide diffusion extracellular to periplasm | 7-beta-OH-gliclazide-glucuronide [extracellular space] <-> 7-beta-OH-gliclazide-glucuronide [periplasm] | several | - | - | -
7-beta-OH-gliclazide diffusion extracellular to periplasm | 7-beta-OH-gliclazide [extracellular space] <-> 7-beta-OH-gliclazide [periplasm] | several | - | - | -
7-hydroxy-Efavirenz Glucuronide diffusion extracellular to periplasm | 7-hydroxy-Efavirenz Glucuronide [extracellular space] <-> 7-hydroxy-Efavirenz Glucuronide [periplasm] | several | - | - | -
7-hydroxy-Efavirenz diffusion extracellular to periplasm | 7-hydroxy-Efavirenz [extracellular space] <-> 7-hydroxy-Efavirenz [periplasm] | several | - | - | -
8,14-Dihydroxyefavirenz Glucuronide diffusion extracellular to periplasm | 8,14-Dihydroxyefavirenz Glucuronide [extracellular space] <-> 8,14-Dihydroxyefavirenz Glucuronide [periplasm] | several | - | - | -
8,14-Dihydroxyefavirenz diffusion extracellular to periplasm | 8,14-Dihydroxyefavirenz [extracellular space] <-> 8,14-Dihydroxyefavirenz [periplasm] | several | - | - | -
8-hydroxy-Efavirenz Glucuronide diffusion extracellular to periplasm | 8-hydroxy-Efavirenz Glucuronide [extracellular space] <-> 8-hydroxy-Efavirenz Glucuronide [periplasm] | several | - | - | -
8-hydroxy-Efavirenz diffusion extracellular to periplasm | 8-hydroxy-Efavirenz [extracellular space] <-> 8-hydroxy-Efavirenz [periplasm] | several | - | - | -
Acetaminophen glucuronide diffusion extracellular to periplasm | Acetaminophen glucuronide [extracellular space] <-> Acetaminophen glucuronide [periplasm] | several | - | - | -
Acetaminophen Glucuronide diffusion extracellular to periplasm | Acetaminophen Glucuronide [extracellular space] <-> Acetaminophen Glucuronide [periplasm] | several | - | - | -
acetaminophen/ paracetamol diffusion extracellular to periplasm | acetaminophen/ paracetamol [extracellular space] <-> acetaminophen/ paracetamol [periplasm] | several | - | - | -
Acetyl 4-Aminobenzoylglycine Glucuronide diffusion extracellular to periplasm | Acetyl 4-Aminobenzoylglycine Glucuronide [extracellular space] <-> Acetyl 4-Aminobenzoylglycine Glucuronide [periplasm] | several | - | - | -
Acetyl 4-Aminobenzoylglycine diffusion extracellular to periplasm | Acetyl 4-Aminobenzoylglycine [extracellular space] <-> Acetyl 4-Aminobenzoylglycine [periplasm] | several | - | - | -
acetate diffusion extracellular to periplasm | Acetate [extracellular space] <-> Acetate [periplasm] | several | - | - | -
acetate transporter, periplasmatic | Acetate [periplasm] <-> Acetate [cytosol] | several | - | - | -
Adenosylcobalamin diffusion extracellular to periplasm | Adenosylcobalamin [extracellular space] <-> Adenosylcobalamin [periplasm] | several | - | - | -
Adenosylcobalamin transport via ABC system, periplasmatic | Adenosylcobalamin [periplasm] + ATP [cytosol] + H2O [cytosol] -> Adenosylcobalamin [cytosol] + ADP [cytosol] + H+ [cytosol] + phosphate [cytosol] | several | - | - | -
L-alanyl-L-aspartate diffusion extracellular to periplasm | L-alanyl-L-aspartate [extracellular space] <-> L-alanyl-L-aspartate [periplasm] | several | - | - | -
L-alanyl-L-aspartate transport via ABC system, periplasmatic | L-alanyl-L-aspartate [periplasm] + ATP [cytosol] + H2O [cytosol] -> ADP [cytosol] + L-alanyl-L-aspartate [cytosol] + H+ [cytosol] + phosphate [cytosol] | several | - | - | -
L-alanyl-L-glutamine diffusion extracellular to periplasm | L-alanyl-L-glutamine [extracellular space] <-> L-alanyl-L-glutamine [periplasm] | several | - | - | -
L-alanyl-L-glutamine transport via ABC system, periplasmatic | L-alanyl-L-glutamine [periplasm] + ATP [cytosol] + H2O [cytosol] -> ADP [cytosol] + L-alanyl-L-glutamine [cytosol] + H+ [cytosol] + phosphate [cytosol] | several | - | - | -
L-alanyl-L-glutamate diffusion extracellular to periplasm | L-alanyl-L-glutamate [extracellular space] <-> L-alanyl-L-glutamate [periplasm] | several | - | - | -
L-alanyl-L-glutamate transport via ABC system, periplasmatic | L-alanyl-L-glutamate [periplasm] + ATP [cytosol] + H2O [cytosol] -> ADP [cytosol] + L-alanyl-L-glutamate [cytosol] + H+ [cytosol] + phosphate [cytosol] | several | - | - | -
L-alanylglycine diffusion extracellular to periplasm | L-alanylglycine [extracellular space] <-> L-alanylglycine [periplasm] | several | - | - | -
L-alanylglycine transport via ABC system, periplasmatic | L-alanylglycine [periplasm] + ATP [cytosol] + H2O [cytosol] -> ADP [cytosol] + L-alanylglycine [cytosol] + H+ [cytosol] + phosphate [cytosol] | several | - | - | -
L-alanyl-L-histidine diffusion extracellular to periplasm | L-alanyl-L-histidine [extracellular space] <-> L-alanyl-L-histidine [periplasm] | several | - | - | -
L-alanyl-L-histidine transport via ABC system, periplasmatic | L-alanyl-L-histidine [periplasm] + ATP [cytosol] + H2O [cytosol] -> ADP [cytosol] + L-alanyl-L-histidine [cytosol] + H+ [cytosol] + phosphate [cytosol] | several | - | - | -
L-alanyl-L-leucine diffusion extracellular to periplasm | L-alanyl-L-leucine [extracellular space] <-> L-alanyl-L-leucine [periplasm] | several | - | - | -
L-alanyl-L-leucine transport via ABC system, periplasmatic | L-alanyl-L-leucine [periplasm] + ATP [cytosol] + H2O [cytosol] -> ADP [cytosol] + L-alanyl-L-leucine [cytosol] + H+ [cytosol] + phosphate [cytosol] | several | - | - | -
L-alanyl-L-threonine diffusion extracellular to periplasm | L-alanyl-L-threonine [extracellular space] <-> L-alanyl-L-threonine [periplasm] | several | - | - | -
L-alanyl-L-threonine transport via ABC system, periplasmatic | L-alanyl-L-threonine [periplasm] + ATP [cytosol] + H2O [cytosol] -> ADP [cytosol] + L-alanyl-L-threonine [cytosol] + H+ [cytosol] + phosphate [cytosol] | several | - | - | -
4-Hydroxyalprazolam Glucuronide diffusion extracellular to periplasm | 4-Hydroxyalprazolam Glucuronide [extracellular space] <-> 4-Hydroxyalprazolam Glucuronide [periplasm] | several | - | - | -
4-Hydroxyalprazolam diffusion extracellular to periplasm | 4-Hydroxyalprazolam [extracellular space] <-> 4-Hydroxyalprazolam [periplasm] | several | - | - | -
Alpha-Hydroxyalprazolam Glucuronide diffusion extracellular to periplasm | Alpha-Hydroxyalprazolam Glucuronide [extracellular space] <-> Alpha-Hydroxyalprazolam Glucuronide [periplasm] | several | - | - | -
Alpha-Hydroxyalprazolam diffusion extracellular to periplasm | Alpha-Hydroxyalprazolam [extracellular space] <-> Alpha-Hydroxyalprazolam [periplasm] | several | - | - | -
Desmethylalfentanil Glucuronide (AM14 Glucuronide) diffusion extracellular to periplasm | Desmethylalfentanil Glucuronide (AM14 Glucuronide) [extracellular space] <-> Desmethylalfentanil Glucuronide (AM14 Glucuronide) [periplasm] | several | - | - | -
Desmethylalfentanil (AM14) diffusion extracellular to periplasm | Desmethylalfentanil (AM14) [extracellular space] <-> Desmethylalfentanil (AM14) [periplasm] | several | - | - | -
AM1c (cyclosporine) diffusion extracellular to periplasm | AM1c (cyclosporine) [extracellular space] <-> AM1c (cyclosporine) [periplasm] | several | - | - | -
AM1c-glucuronide (cyclosporine) diffusion extracellular to periplasm | AM1c-glucuronide (cyclosporine) [extracellular space] <-> AM1c-glucuronide (cyclosporine) [periplasm] | several | - | - | -
N-(4-Hydroxyphenyl)Propanamide Glucuronide (AM5 Glucuronide) diffusion extracellular to periplasm | N-(4-Hydroxyphenyl)Propanamide Glucuronide (AM5 Glucuronide) [extracellular space] <-> N-(4-Hydroxyphenyl)Propanamide Glucuronide (AM5 Glucuronide) [periplasm] | several | - | - | -
N-(4-Hydroxyphenyl)Propanamide (AM5) diffusion extracellular to periplasm | N-(4-Hydroxyphenyl)Propanamide (AM5) [extracellular space] <-> N-(4-Hydroxyphenyl)Propanamide (AM5) [periplasm] | several | - | - | -
Desmethylnoralfentanil Glucuronide (AM6 Glucuronide) diffusion extracellular to periplasm | Desmethylnoralfentanil Glucuronide (AM6 Glucuronide) [extracellular space] <-> Desmethylnoralfentanil Glucuronide (AM6 Glucuronide) [periplasm] | several | - | - | -
Desmethylnoralfentanil (AM6) diffusion extracellular to periplasm | Desmethylnoralfentanil (AM6) [extracellular space] <-> Desmethylnoralfentanil (AM6) [periplasm] | several | - | - | -
Carboxylamiodarone Glucuronide (M19) diffusion extracellular to periplasm | Carboxylamiodarone Glucuronide (M19) [extracellular space] <-> Carboxylamiodarone Glucuronide (M19) [periplasm] | several | - | - | -
Carboxylamiodarone (M12) diffusion extracellular to periplasm | Carboxylamiodarone (M12) [extracellular space] <-> Carboxylamiodarone (M12) [periplasm] | several | - | - | -
Amiodarone Glucuronide (M16) diffusion extracellular to periplasm | Amiodarone Glucuronide (M16) [extracellular space] <-> Amiodarone Glucuronide (M16) [periplasm] | several | - | - | -
Amiodarone diffusion extracellular to periplasm | Amiodarone [extracellular space] <-> Amiodarone [periplasm] | several | - | - | -
Amantadine M6 Glucuronide diffusion extracellular to periplasm | Amantadine M6 Glucuronide [extracellular space] <-> Amantadine M6 Glucuronide [periplasm] | several | - | - | -
Oxidation Product Of M3 M6 diffusion extracellular to periplasm | Oxidation Product Of M3 M6 [extracellular space] <-> Oxidation Product Of M3 M6 [periplasm] | several | - | - | -
4-Aminobenzoylglycine Glucuronide diffusion extracellular to periplasm | 4-Aminobenzoylglycine Glucuronide [extracellular space] <-> 4-Aminobenzoylglycine Glucuronide [periplasm] | several | - | - | -
4-Aminobenzoylglycine diffusion extracellular to periplasm | 4-Aminobenzoylglycine [extracellular space] <-> 4-Aminobenzoylglycine [periplasm] | several | - | - | -
7-Amino Nitrozepam diffusion extracellular to periplasm | 7-Amino Nitrozepam [extracellular space] <-> 7-Amino Nitrozepam [periplasm] | several | - | - | -
7-Amino Nitrozepam transport, reversible, hypothetical reaction, periplasmatic | 7-Amino Nitrozepam [periplasm] <-> 7-Amino Nitrozepam [cytosol] | several | - | - | -
Arabinotriose diffusion extracellular to periplasm | Arabinotriose [extracellular space] <-> Arabinotriose [periplasm] | several | - | - | -
L-arabinose diffusion extracellular to periplasm | L-arabinose [extracellular space] <-> L-arabinose [periplasm] | several | - | - | -
L-arabinose transport via ABC system, periplasmatic | L-arabinose [periplasm] + ATP [cytosol] + H2O [cytosol] -> ADP [cytosol] + L-arabinose [cytosol] + H+ [cytosol] + phosphate [cytosol] | several | 3.6.3.17 | - | -
L-arabinose transport via proton symport, periplasmatic | L-arabinose [periplasm] + H+ [periplasm] <-> L-arabinose [cytosol] + H+ [cytosol] | several | - | - | -
Arsenobetaine diffusion extracellular to periplasm | Arsenobetaine [extracellular space] <-> Arsenobetaine [periplasm] | several | - | - | -
arsenobetaine transport in via ABC system, periplasmatic | Arsenobetaine [periplasm] + ATP [cytosol] + H2O [cytosol] -> ADP [cytosol] + Arsenobetaine [cytosol] + H+ [cytosol] + phosphate [cytosol] | several | - | - | -
atorvastatin-acid diffusion extracellular to periplasm | atorvastatin-acid [extracellular space] <-> atorvastatin-acid [periplasm] | several | - | - | -
atorvastatin-acyl-glucuronide / G2 diffusion extracellular to periplasm | atorvastatin-acyl-glucuronide / G2 [extracellular space] <-> atorvastatin-acyl-glucuronide / G2 [periplasm] | several | - | - | -
atorvastatin-ether-glucuronide -G1 diffusion extracellular to periplasm | atorvastatin-ether-glucuronide -G1 [extracellular space] <-> atorvastatin-ether-glucuronide -G1 [periplasm] | several | - | - | -
atorvastatin-lactone-ether-glucuronide / G3 diffusion extracellular to periplasm | atorvastatin-lactone-ether-glucuronide / G3 [extracellular space] <-> atorvastatin-lactone-ether-glucuronide / G3 [periplasm] | several | - | - | -
atorvastatin-lactone diffusion extracellular to periplasm | atorvastatin-lactone [extracellular space] <-> atorvastatin-lactone [periplasm] | several | - | - | -
Bis-(P-Hydroxy-Phenyl)-Pyridyl-2-Methane Glucuronide diffusion extracellular to periplasm | Bis-(P-Hydroxy-Phenyl)-Pyridyl-2-Methane Glucuronide [extracellular space] <-> Bis-(P-Hydroxy-Phenyl)-Pyridyl-2-Methane Glucuronide [periplasm] | several | - | - | -
(Bis-(P-Hydroxyphenyl)-Pyridyl-2-Methane diffusion extracellular to periplasm | (Bis-(P-Hydroxyphenyl)-Pyridyl-2-Methane [extracellular space] <-> (Bis-(P-Hydroxyphenyl)-Pyridyl-2-Methane [periplasm] | several | - | - | -
BILR 355 diffusion extracellular to periplasm | BILR 355 [extracellular space] <-> BILR 355 [periplasm] | several | - | - | -
BILR M10 diffusion extracellular to periplasm | BILR M10 [extracellular space] <-> BILR M10 [periplasm] | several | - | - | -
BILR M12 diffusion extracellular to periplasm | BILR M12 [extracellular space] <-> BILR M12 [periplasm] | several | - | - | -
BILR M14 diffusion extracellular to periplasm | BILR M14 [extracellular space] <-> BILR M14 [periplasm] | several | - | - | -
BILR M15 diffusion extracellular to periplasm | BILR M15 [extracellular space] <-> BILR M15 [periplasm] | several | - | - | -
BILR M16 diffusion extracellular to periplasm | BILR M16 [extracellular space] <-> BILR M16 [periplasm] | several | - | - | -
BILR M7 diffusion extracellular to periplasm | BILR M7 [extracellular space] <-> BILR M7 [periplasm] | several | - | - | -
Brivudine diffusion extracellular to periplasm | Brivudine [extracellular space] <-> Brivudine [periplasm] | several | - | - | -
Brivudine transport in via proton symport, periplasmatic | Brivudine [periplasm] + H+ [periplasm] -> Brivudine [cytosol] + H+ [cytosol] | several | - | - | -
Bosentan Glucuronide diffusion extracellular to periplasm | Bosentan Glucuronide [extracellular space] <-> Bosentan Glucuronide [periplasm] | several | - | - | -
Bosentan diffusion extracellular to periplasm | Bosentan [extracellular space] <-> Bosentan [periplasm] | several | - | - | -
(E)-5-(2-Bromovinyl)Uracil export, periplasmatic | (E)-5-(2-Bromovinyl)Uracil [cytosol] -> (E)-5-(2-Bromovinyl)Uracil [periplasm] | several | - | - | -
(E)-5-(2-Bromovinyl)Uracil diffusion extracellular to periplasm | (E)-5-(2-Bromovinyl)Uracil [extracellular space] <-> (E)-5-(2-Bromovinyl)Uracil [periplasm] | several | - | - | -
Benzamide transport via proton symport, periplasm | Benzamide [periplasm] + H+ [periplasm] <-> Benzamide [cytosol] + H+ [cytosol] | several | - | - | -
Benzoic Acid Glucuronide diffusion extracellular to periplasm | Benzoic Acid Glucuronide [extracellular space] <-> Benzoic Acid Glucuronide [periplasm] | several | - | - | -
beta-glucuronidase reaction product export Benzoate, periplasmatic | benzoate [cytosol] -> benzoate [periplasm] | several | - | - | -
benzoate diffusion extracellular to periplasm | benzoate [extracellular space] <-> benzoate [periplasm] | several | - | - | -
chenodeoxycholate diffusion extracellular to periplasm | chenodeoxycholate [extracellular space] <-> chenodeoxycholate [periplasm] | several | - | - | -
calcium(2+) diffusion extracellular to periplasm | calcium(2+) [extracellular space] <-> calcium(2+) [periplasm] | several | 3.6.3.8 | - | -
Calcium transport via proton antiport, irreversible, periplasmatic | calcium(2+) [periplasm] + H+ [cytosol] -> calcium(2+) [cytosol] + H+ [periplasm] | several | - | - | -
S-carboxy ibuprofen glucuronide diffusion extracellular to periplasm | S-carboxy ibuprofen glucuronide [extracellular space] <-> S-carboxy ibuprofen glucuronide [periplasm] | several | - | - | -
S-carboxy ibuprofen diffusion extracellular to periplasm | S-carboxy ibuprofen [extracellular space] <-> S-carboxy ibuprofen [periplasm] | several | - | - | -
Cob(I)alamin diffusion extracellular to periplasm | Cob(I)alamin [extracellular space] <-> Cob(I)alamin [periplasm] | several | - | - | -
Cob(1)alamin transport via ABC system, periplasmatic | ATP [cytosol] + Cob(I)alamin [periplasm] + H2O [cytosol] -> ADP [cytosol] + Cob(I)alamin [cytosol] + H+ [cytosol] + phosphate [cytosol] | several | 3.6.3.33 | - | -
Cob(II)alamin diffusion extracellular to periplasm | Cob(II)alamin [extracellular space] <-> Cob(II)alamin [periplasm] | several | - | - | -
Cob(II)alamin transport via ABC system, periplasmatic | ATP [cytosol] + Cob(II)alamin [periplasm] + H2O [cytosol] -> ADP [cytosol] + Cob(II)alamin [cytosol] + H+ [cytosol] + phosphate [cytosol] | several | - | - | -
Carbamazepine Glucuronide diffusion extracellular to periplasm | Carbamazepine Glucuronide [extracellular space] <-> Carbamazepine Glucuronide [periplasm] | several | - | - | -
Carbamazepine diffusion extracellular to periplasm | Carbamazepine [extracellular space] <-> Carbamazepine [periplasm] | several | - | - | -
cadmium transport out via ABC system, periplasmatic | ATP [cytosol] + Cadmium [cytosol] + H2O [cytosol] -> ADP [cytosol] + Cadmium [periplasm] + H+ [cytosol] + phosphate [cytosol] | several | - | - | -
Cadmium diffusion extracellular to periplasm | Cadmium [extracellular space] <-> Cadmium [periplasm] | several | - | - | -
CD6168 Glucuronide diffusion extracellular to periplasm | CD6168 Glucuronide [extracellular space] <-> CD6168 Glucuronide [periplasm] | several | - | - | -
CD6168 diffusion extracellular to periplasm | CD6168 [extracellular space] <-> CD6168 [periplasm] | several | - | - | -
L-cysteinylglycine diffusion extracellular to periplasm | L-cysteinylglycine [extracellular space] <-> L-cysteinylglycine [periplasm] | several | - | - | -
L-cysteinylglycine transport via ABC system, periplasmatic | ATP [cytosol] + L-cysteinylglycine [periplasm] + H2O [cytosol] -> ADP [cytosol] + L-cysteinylglycine [cytosol] + H+ [cytosol] + phosphate [cytosol] | several | - | - | -
Chloramphenicol 3-Glucuronide diffusion extracellular to periplasm | Chloramphenicol 3-Glucuronide [extracellular space] <-> Chloramphenicol 3-Glucuronide [periplasm] | several | - | - | -
Chloramphenicol diffusion extracellular to periplasm | Chloramphenicol [extracellular space] <-> Chloramphenicol [periplasm] | several | - | - | -
Chloramphenicol transport, reversible, hypothetical reaction, periplasmatic | Chloramphenicol [periplasm] <-> Chloramphenicol [cytosol] | several | - | - | -
Cholate diffusion extracellular to periplasm | Cholate [extracellular space] <-> Cholate [periplasm] | several | - | - | -
Carboxycelecoxib Glucuronide diffusion extracellular to periplasm | Carboxycelecoxib Glucuronide [extracellular space] <-> Carboxycelecoxib Glucuronide [periplasm] | several | - | - | -
Carboxycelecoxib diffusion extracellular to periplasm | Carboxycelecoxib [extracellular space] <-> Carboxycelecoxib [periplasm] | several | - | - | -
Celecoxib Glucuronide diffusion extracellular to periplasm | Celecoxib Glucuronide [extracellular space] <-> Celecoxib Glucuronide [periplasm] | several | - | - | -
Celecoxib diffusion extracellular to periplasm | Celecoxib [extracellular space] <-> Celecoxib [periplasm] | several | - | - | -
Clopidogrel Carboxylic Acid diffusion extracellular to periplasm | Clopidogrel Carboxylic Acid [extracellular space] <-> Clopidogrel Carboxylic Acid [periplasm] | several | - | - | -
Clopidogrel Acyl-Beta-D-Glucuronide diffusion extracellular to periplasm | Clopidogrel Acyl-Beta-D-Glucuronide [extracellular space] <-> Clopidogrel Acyl-Beta-D-Glucuronide [periplasm] | several | - | - | -
Chloride diffusion extracellular to periplasm | Chloride [extracellular space] <-> Chloride [periplasm] | several | - | - | -
Major Facilitator(MFS) TCDB:2.A.1.14.6, periplasmatic | Chloride [periplasm] <-> Chloride [cytosol] | several | - | - | -
carbon dioxide diffusion extracellular to periplasm | CO2 [extracellular space] <-> CO2 [periplasm] | several | - | - | -
CO2 Transporter via Diffusion, periplasmatic | CO2 [periplasm] <-> CO2 [cytosol] | several | - | - | -
Co2+ diffusion extracellular to periplasm | Co2+ [extracellular space] <-> Co2+ [periplasm] | several | - | - | -
cobalt transport in/out via permease (no H+), periplasmatic | Co2+ [cytosol] <-> Co2+ [periplasm] | several | - | - | -
chromate transport out via proton antiport, periplasmatic | chromate [cytosol] + H+ [periplasm] <-> chromate [periplasm] + H+ [cytosol] | several | - | - | -
chromate diffusion extracellular to periplasm | chromate [extracellular space] <-> chromate [periplasm] | several | - | - | -
cerivastatin-M1 diffusion extracellular to periplasm | cerivastatin-M1 [extracellular space] <-> cerivastatin-M1 [periplasm] | several | - | - | -
cerivastatin-M23 diffusion extracellular to periplasm | cerivastatin-M23 [extracellular space] <-> cerivastatin-M23 [periplasm] | several | - | - | -
crotonobetaine diffusion extracellular to periplasm | crotonobetaine [extracellular space] <-> crotonobetaine [periplasm] | several | - | - | -
Crotono-betaine ABC transport, periplasmatic | ATP [cytosol] + crotonobetaine [periplasm] + H2O [cytosol] -> ADP [cytosol] + crotonobetaine [cytosol] + H+ [cytosol] + phosphate [cytosol] | several | - | - | -
Cu2+ diffusion extracellular to periplasm | Cu2+ [extracellular space] <-> Cu2+ [periplasm] | several | - | - | -
Copper transport via ABC system, periplasmatic | ATP [cytosol] + Cu2+ [periplasm] + H2O [cytosol] -> ADP [cytosol] + Cu2+ [cytosol] + H+ [cytosol] + phosphate [cytosol] | several | - | - | -
Copper export via ATPase, periplasmatic | ATP [cytosol] + Cu2+ [cytosol] + H2O [cytosol] -> ADP [cytosol] + Cu2+ [periplasm] + H+ [cytosol] + phosphate [cytosol] | several | - | - | -

Subsystem: Transport, periplasmatic